MapMan bin: Nucleotide metabolism > pyrimidines > catabolism > dihydopyrimidine aminohydrolase (PYD2)
Species: Fragaria vesca
Database: MapMan bin assignment (PLAZA 5.0)
Identifier: 6.2.4.4
Parent bin: Nucleotide metabolism > pyrimidines > catabolism

Genes assigned to this bin (1):
- FvH4_3g27770
